One subsystem of 2596942.3 (emmamglass/ProbioticsAndWomensHealth), a genome-scale metabolic model of Enorma shizhengliae: 19 reactions and 23 genes.
The model file names no subsystems; reactions are grouped by the subsystem or pathway that their identifiers have in BiGG, VMH, KEGG or MetaCyc, so a group may be only a fragment of its pathway.
The model names genes by KEGG entries, such as ast:Asulf_00332. These are probably homologs, not this organism's own genes.

- phosphoserine + H2O -> Phosphate + L-Serine in the cytosol. L-O-Phosphoserine phosphohydrolase (EC 3.1.3.3), encoded by ast:Asulf_00332 or sdv:BN159_0802 or pcat:Pcatena_05720.
- L-Serine + Tetrahydrofolate <-> Glycine + 5-10-Methylenetetrahydrofolate + H2O in the cytosol. 5,10-Methylenetetrahydrofolate:glycine hydroxymethyltransferase (EC 2.1.2.1), encoded by ele:Elen_1035.
- L-Allothreonine <-> Glycine + Acetaldehyde in the cytosol. Rxn0-5234.M.Chlamyexp.L-Allo-Threonine (EC 4.1.2.48, 4.1.2.49, 4.1.2.5), encoded by pcat:Pcatena_10660.
- L-Threonine <-> Glycine + Acetaldehyde in the cytosol. Threonine Aldolase (EC 4.1.2.5), encoded by pcat:Pcatena_10660.
- L-Serine + Indoleglycerol phosphate <-> H2O + L-Tryptophan + Glyceraldehyde3-phosphate in the cytosol. Tryptophan Synthase (EC 4.2.1.20), encoded by ele:Elen_1225 or sphk:SKP52_09950.
- L-Serine -> NH3 + Pyruvate in the cytosol. L-Serine Ammonia-Lyase (EC 4.2.1.13, 4.3.1.17, 4.3.1.19), encoded by hol:HORIV_61640 or cgo:Corgl_1082 or rum:CK1_11850.
- Creatine + H2O -> Urea + Sarcosine in the cytosol. Creatine amidinohydrolase (EC 3.5.3.3), encoded by dva:DAD186_08130.
- ATP + L-Aspartate <-> 4-Phospho-L-aspartate + ADP in the cytosol. Aspartate Kinase (EC 2.7.2.4), encoded by caer:CSV91_05975.
- NADPH + H+ + 4-Phospho-L-aspartate <-> NADP + Phosphate + L-Aspartate4-semialdehyde in the cytosol. Aspartate-Semialdehyde Dehydrogenase (EC 1.2.1.11), encoded by caer:CSV91_05970 or kci:CKCE_0405.
- L-Aspartate4-semialdehyde + L-Glutamate <-> L-2,4-Diaminobutyrate + 2-Oxoglutarate in the cytosol. L-2,4-diaminobutyrate:2-oxoglutarate 4-aminotransferase (EC 2.6.1.-, 2.6.1.76), encoded by pbh:AAW51_2718.
- 2-Oxoglutarate + phosphoserine <-> 3-Phosphonooxypyruvate + L-Glutamate in the cytosol. 3Php Transaminase (EC 2.6.1.52), encoded by caer:CSV91_04120.
- NAD + 3-Phosphoglycerate <-> NADH + H+ + 3-Phosphonooxypyruvate in the cytosol. Phosphoglycerate Dehydrogenase (EC 1.1.1.95), encoded by pcat:Pcatena_09980.
- H2O + (2S)-2-acetamido-4-aminobutanoate <-> Acetate + L-2,4-Diaminobutyrate in the cytosol. N2-acetyl-L-2,4-diaminobutanoate amidohydrolase (EC 3.5.1.-, 3.5.1.125), encoded by daa:AKL17_0185.
- L-Homoserine + NAD <-> NADH + H+ + L-Aspartate4-semialdehyde in the cytosol. Homoserine Dehydrogenase (EC 1.1.1.3), encoded by caer:CSV91_00650.
- NADP + L-Homoserine <-> NADPH + H+ + L-Aspartate4-semialdehyde in the cytosol. Homoserine Dehydrogenase (EC 1.1.1.3), encoded by caer:CSV91_00650.
- Ectoine + H2O <-> (2S)-2-acetamido-4-aminobutanoate in the cytosol. R09800 (EC 3.5.4.44), encoded by pdr:H681_00255 or pmar:B0X71_04260.
- ATP + L-Homoserine -> ADP + H+ + O-Phospho-L-homoserine in the cytosol. ATP:L-homoserine O-phosphotransferase (EC 2.7.1.39), encoded by pcat:Pcatena_11100.
- O-Phospho-L-homoserine + H2O -> L-Threonine + Phosphate in the cytosol. O-Phospho-L-homoserine phospho-lyase (adding water) (EC 4.2.3.1, 4.2.99.2), encoded by caer:CSV91_05980.
- L-Threonine -> NH3 + 2-Oxobutyrate in the cytosol. L-serine dehydratase (EC 4.3.1.19), encoded by hol:HORIV_61640 or rum:CK1_11850.

Genes: ele:Elen_1035, ast:Asulf_00332, sdv:BN159_0802, pcat:Pcatena_05720, dva:DAD186_08130, pbh:AAW51_2718, caer:CSV91_05980, caer:CSV91_05975, ele:Elen_1225, sphk:SKP52_09950, caer:CSV91_05970, kci:CKCE_0405, caer:CSV91_04120, pcat:Pcatena_09980, pdr:H681_00255, pmar:B0X71_04260, hol:HORIV_61640, rum:CK1_11850, cgo:Corgl_1082, caer:CSV91_00650, pcat:Pcatena_11100, daa:AKL17_0185, pcat:Pcatena_10660

Subsystem: Glycine, serine and threonine metabolism